Organism: Lotus japonicus
Source: MapMan bin assignment (MapMan store resource 543)

Genes assigned to this bin (2):
- lotjagi4g1v0349000
- lotjagi4g1v0458800

MapMan bin: RNA processing > pre-RNA splicing > U2-type-intron-specific major spliceosome > U1/U2/U4/U5-associated Sm accessory ribonucleoprotein complex > component Sm-D2
Identifier: 16.1.1.6.3
Parent bin: RNA processing > pre-RNA splicing > U2-type-intron-specific major spliceosome > U1/U2/U4/U5-associated Sm accessory ribonucleoprotein complex
